Pectin degradation in Pelosinus fermentans B4

Class: Glycan metabolism. Proteins placed by automatic annotation (unreviewed entries).

Sub-pathway: 2-dehydro-3-deoxy-D-gluconate from pectin
Step 4 of 5: 5-dehydro-4-deoxy-D-glucuronate isomerase (EC 5.3.1.17). Genes: kduI (FB4_2435, I9LID1)
  5-dehydro-4-deoxy-D-glucuronate = 3-deoxy-D-glycero-2,5-hexodiulosonate [RHEA:23896]
